Organism: Beta vulgaris subsp. vulgaris
Source: MapMan bin assignment (MapMan store resource 534)

Protein (2):
bv5_111740_owsj, bv7_173710_kqis

MapMan bin: Lipid metabolism > lipid trafficking > endoplasmic reticulum-plasma membrane lipid transfer
Identifier: 5.7.2
Parent bin: Lipid metabolism > lipid trafficking
Child terms with annotated genes: Lipid metabolism > lipid trafficking > endoplasmic reticulum-plasma membrane lipid transfer > lipid transfer protein (ORP3a) (2)
